A KEGG organism pathway
Organism: Anaerostipes caccae (Prokaryotes > Bacteria > Clostridia > Anaerostipes)
The steps and any description are KEGG's general ones. This genome's genes are matched to them by orthology.

Reaction sequence 1:
1) Acetyl-CoA <=> Acetyl phosphate. Acetyl-CoA + Orthophosphate <=> CoA + Acetyl phosphate (R00230, EC 2.3.1.8). Catalysed by phosphate acetyltransferase: pta (EYQ97_06375).
2) Acetyl phosphate <=> Acetate. ATP + Acetate <=> ADP + Acetyl phosphate (R00315, EC 2.7.2.1). Catalysed by acetate kinase: EYQ97_06380.

Further reactions:
- L-Alanine <=> Pyruvate. L-Alanine + NAD+ + H2O <=> Pyruvate + Ammonia + NADH + H+ (R00396, EC 1.4.1.1). Catalysed by alanine dehydrogenase: ald (EYQ97_00985).

The pathway described above: Taurine and hypotaurine metabolism - Anaerostipes caccae
KEGG pathway acac00430
Class: Metabolism > Metabolism of other amino acids

Modules complete in this genome:
- Phosphate acetyltransferase-acetate kinase pathway, acetyl-CoA => acetate (M00579)
